Pathway: Pentose phosphate pathway - Rossellomorea marisflavi
KEGG pathway rmf00030
Organism: Rossellomorea marisflavi (Prokaryotes > Bacteria > Bacilli > Rossellomorea)
Derived from the reference map by orthology, which does not show that the pathway is active here.
Class: Metabolism > Carbohydrate metabolism

The pentose phosphate pathway is a process of glucose turnover that produces NADPH as reducing equivalents and pentoses as essential parts of nucleotides. There are two different phases in the pathway. One is irreversible oxidative phase in which glucose-6P is converted to ribulose-5P by oxidative decarboxylation, and NADPH is generated. The other is reversible non-oxidative phase in which phosphorylated sugars are interconverted to generate xylulose-5P, ribulose-5P, and ribose-5P. Phosphoribosyl pyrophosphate (PRPP) formed from ribose-5P is an activated compound used in the biosynthesis of histidine and purine/pyrimidine nucleotides. This pathway map also shows the Entner-Doudoroff pathway where 6-P-gluconate is dehydrated and then cleaved into pyruvate and glyceraldehyde-3P.

Pentose phosphate pathway, non-oxidative phase, fructose-6P => ribose-5P (module M00007, complete in this genome):
1) D-Fructose 6-phosphate + D-Glyceraldehyde 3-phosphate <=> D-Erythrose 4-phosphate + D-Xylulose 5-phosphate (R01067, EC 2.2.1.1). Catalysed by transketolase: tkt (D5E69_01855), tkt (D5E69_10760).
2) D-Erythrose 4-phosphate + D-Fructose 6-phosphate <=> Sedoheptulose 7-phosphate + D-Glyceraldehyde 3-phosphate. Sedoheptulose 7-phosphate + D-Glyceraldehyde 3-phosphate <=> D-Erythrose 4-phosphate + D-Fructose 6-phosphate (R08575, EC 2.2.1.2). Catalysed by transaldolase: fsa (D5E69_21070).
3) Sedoheptulose 7-phosphate + D-Glyceraldehyde 3-phosphate <=> D-Ribose 5-phosphate + D-Xylulose 5-phosphate (R01641, EC 2.2.1.1). Catalysed by transketolase: tkt.
4) D-Xylulose 5-phosphate <=> D-Ribulose 5-phosphate. D-Ribulose 5-phosphate <=> D-Xylulose 5-phosphate (R01529, EC 5.1.3.1). Catalysed by ribulose-phosphate 3-epimerase: rpe (D5E69_05950), D5E69_09915.
5) D-Ribulose 5-phosphate <=> D-Ribose 5-phosphate. D-Ribose 5-phosphate <=> D-Ribulose 5-phosphate (R01056, EC 5.3.1.6). Catalysed by ribose 5-phosphate isomerase A: rpiA (D5E69_01880); ribose 5-phosphate isomerase B: rpiB (D5E69_20880).

Formaldehyde assimilation, ribulose monophosphate pathway (module M00345, complete in this genome):
1) D-Ribulose 5-phosphate + Formaldehyde <=> D-arabino-Hex-3-ulose 6-phosphate (R05338, EC 4.1.2.43). Catalysed by 3-hexulose-6-phosphate synthase: hxlA (D5E69_06120).
2) D-arabino-Hex-3-ulose 6-phosphate <=> D-Fructose 6-phosphate (R05339, EC 5.3.1.27). Catalysed by 6-phospho-3-hexuloisomerase: hxlB (D5E69_06115).
3) D-Fructose 6-phosphate => D-Fructose 1,6-bisphosphate. ATP + D-Fructose 6-phosphate <=> ADP + D-Fructose 1,6-bisphosphate (R00756, EC 2.7.1.11). Catalysed by 6-phosphofructokinase 1: pfkA (D5E69_16300).
4) D-Fructose 1,6-bisphosphate <=> D-Glyceraldehyde 3-phosphate. D-Fructose 1,6-bisphosphate <=> Glycerone phosphate + D-Glyceraldehyde 3-phosphate (R01068, EC 4.1.2.13). Catalysed by fructose-bisphosphate aldolase, class II: D5E69_21075.

Pentose phosphate pathway (Pentose phosphate cycle) (module M00004, partly present):
1) beta-D-Glucose 6-phosphate => D-Glucono-1,5-lactone 6-phosphate. beta-D-Glucose 6-phosphate + NADP+ <=> D-Glucono-1,5-lactone 6-phosphate + NADPH + H+ (R02736, EC 1.1.1.363, 1.1.1.49). Catalysed by glucose-6-phosphate 1-dehydrogenase: D5E69_14000. Alternatively: beta-D-Glucose 6-phosphate + NAD+ <=> D-Glucono-1,5-lactone 6-phosphate + NADH + H+ (R10907, EC 1.1.1.363). Catalysed by glucose-6-phosphate 1-dehydrogenase: D5E69_14000.
2) D-Glucono-1,5-lactone 6-phosphate => 6-Phospho-D-gluconate. Reaction R02035. No gene is listed for this step.
3) 6-Phospho-D-gluconate => D-Ribulose 5-phosphate. 6-Phospho-D-gluconate + NADP+ <=> D-Ribulose 5-phosphate + CO2 + NADPH + H+ (R01528, EC 1.1.1.44). Catalysed by 6-phosphogluconate dehydrogenase: gndA (D5E69_08875). Alternatively: 6-Phospho-D-gluconate + NAD+ <=> D-Ribulose 5-phosphate + CO2 + NADH + H+ (R10221, EC 1.1.1.343). Catalysed by 6-phosphogluconate dehydrogenase: gndA.
4) D-Ribulose 5-phosphate <=> D-Xylulose 5-phosphate. Reaction R01529 (rpe, D5E69_09915), as in step 4 of module M00007.
5) From the product of step 3: D-Ribulose 5-phosphate <=> D-Ribose 5-phosphate. Reaction R01056 (rpiA, rpiB), as in step 5 of module M00007.
6) D-Ribose 5-phosphate + D-Xylulose 5-phosphate <=> Sedoheptulose 7-phosphate + D-Glyceraldehyde 3-phosphate. Reaction R01641 (tkt), as in step 3 of module M00007.
7) Sedoheptulose 7-phosphate + D-Glyceraldehyde 3-phosphate <=> D-Erythrose 4-phosphate + D-Fructose 6-phosphate. Reaction R08575 (fsa), as in step 2 of module M00007.
8) D-Erythrose 4-phosphate + D-Xylulose 5-phosphate <=> D-Fructose 6-phosphate + D-Glyceraldehyde 3-phosphate. Reaction R01067 (tkt), as in step 1 of module M00007.
9) D-Fructose 6-phosphate <=> alpha-D-Glucose 6-phosphate. alpha-D-Glucose 6-phosphate <=> D-Fructose 6-phosphate (R13199, EC 5.3.1.9). Catalysed by glucose-6-phosphate isomerase: D5E69_17350.
10) alpha-D-Glucose 6-phosphate <=> beta-D-Glucose 6-phosphate (R02739, EC 5.3.1.9). Catalysed by glucose-6-phosphate isomerase: D5E69_17350.

Further reactions:
  2-Dehydro-3-deoxy-6-phospho-D-gluconate <=> D-Glyceraldehyde 3-phosphate + Pyruvate (R05605, EC 4.1.2.14). Catalysed by 2-dehydro-3-deoxyphosphogluconate aldolase / (4S)-4-hydroxy-2-oxoglutarate aldolase: eda (D5E69_01250), eda (D5E69_11275).
  D-Ribose 5-phosphate <=> 5-Phospho-alpha-D-ribose 1-diphosphate. ATP + D-Ribose 5-phosphate <=> AMP + 5-Phospho-alpha-D-ribose 1-diphosphate (R01049, EC 2.7.6.1). Catalysed by ribose-phosphate pyrophosphokinase: D5E69_00335.
  2-Dehydro-3-deoxy-D-gluconate => 2-Dehydro-3-deoxy-6-phospho-D-gluconate. ATP + 2-Dehydro-3-deoxy-D-gluconate <=> ADP + 2-Dehydro-3-deoxy-6-phospho-D-gluconate (R01541, EC 2.7.1.45). Catalysed by 2-dehydro-3-deoxygluconokinase: D5E69_01255, D5E69_11270.
  D-Fructose 1,6-bisphosphate => D-Fructose 6-phosphate. D-Fructose 1,6-bisphosphate + H2O <=> D-Fructose 6-phosphate + Orthophosphate (R00762, EC 3.1.3.11). Catalysed by fructose-1,6-bisphosphatase II: glpX (D5E69_21060).
  alpha-D-Glucose 6-phosphate <=> beta-D-Fructose 6-phosphate (R02740, EC 5.3.1.9). Catalysed by glucose-6-phosphate isomerase: D5E69_17350.
  D-Gluconic acid => 6-Phospho-D-gluconate. ATP + D-Gluconic acid <=> ADP + 6-Phospho-D-gluconate (R01737, EC 2.7.1.12). Catalysed by gluconokinase: gntK (D5E69_02780).
  D-Ribose <=> D-Ribose 5-phosphate. ATP + D-Ribose <=> ADP + D-Ribose 5-phosphate (R01051, EC 2.7.1.15). Catalysed by ribokinase: rbsK (D5E69_02435), D5E69_05955.
  alpha-D-Ribose 1-phosphate <=> D-Ribose 5-phosphate (R01057, EC 5.4.2.2, 5.4.2.7). Catalysed by phosphoglucomutase: D5E69_07860; phosphopentomutase: deoB (D5E69_13850).
  beta-D-Glucose <=> D-Glucono-1,5-lactone. beta-D-Glucose + NAD+ <=> D-Glucono-1,5-lactone + NADH + H+ (R01520, EC 1.1.1.47). Catalysed by glucose 1-dehydrogenase: D5E69_11860, D5E69_16865, D5E69_18255.
  beta-D-Glucose <=> D-Glucono-1,5-lactone. beta-D-Glucose + NADP+ <=> D-Glucono-1,5-lactone + NADPH + H+ (R01521, EC 1.1.1.47). Catalysed by glucose 1-dehydrogenase: D5E69_11860, D5E69_16865, D5E69_18255.
  2-Deoxy-D-ribose 1-phosphate <=> 2-Deoxy-D-ribose 5-phosphate (R02749, EC 5.4.2.7). Catalysed by phosphopentomutase: deoB.
  2-Deoxy-D-ribose 5-phosphate <=> D-Glyceraldehyde 3-phosphate. 2-Deoxy-D-ribose 5-phosphate <=> D-Glyceraldehyde 3-phosphate + Acetaldehyde (R01066, EC 4.1.2.4). Catalysed by deoxyribose-phosphate aldolase: deoC (D5E69_15145).
  Deoxyribose <=> 2-Deoxy-D-ribose 5-phosphate. 2-Deoxy-D-ribose 5-phosphate + ADP <=> Deoxyribose + ATP (R02750, EC 2.7.1.15). Catalysed by ribokinase: rbsK, D5E69_05955.

Modules complete in this genome:
  Formaldehyde assimilation, ribulose monophosphate pathway (M00345)
  PRPP biosynthesis, ribose-5P => PRPP (M00005)
  Pentose phosphate pathway, non-oxidative phase, fructose-6P => ribose-5P (M00007)
  Pentose phosphate pathway, archaea, fructose-6P => ribose-5P (M00580)
